Pathway: Glycerolipid metabolism - Hydrogenophaga crocea
KEGG pathway hcz00561
Organism: Hydrogenophaga crocea (Prokaryotes > Bacteria > Betaproteobacteria > Hydrogenophaga)
Projected from a reference pathway through KEGG orthologs, so not all of it need apply to this organism.
Class: Metabolism > Lipid metabolism

Reactions:
1-Acyl-sn-glycerol 3-phosphate => Phosphatidate. Phosphatidate + CoA <=> 1-Acyl-sn-glycerol 3-phosphate + Acyl-CoA (R02241, EC 2.3.1.51). Catalysed by 1-acyl-sn-glycerol-3-phosphate acyltransferase: G9Q37_12220, G9Q37_19115.
1,2-Diacyl-sn-glycerol => Triacylglycerol. Triacylglycerol + CoA <=> 1,2-Diacyl-sn-glycerol + Acyl-CoA (R02251, EC 2.3.1.20). Catalysed by wax synthase / diacylglycerol O-acyltransferase: G9Q37_13200.
Glycerol => sn-Glycerol 3-phosphate. ATP + Glycerol <=> ADP + sn-Glycerol 3-phosphate (R00847, EC 2.7.1.30). Catalysed by glycerol kinase: glpK (G9Q37_00185).
Acyl phosphate + sn-Glycerol 3-phosphate => 1-Acyl-sn-glycerol 3-phosphate. Acyl phosphate + sn-Glycerol 3-phosphate <=> 1-Acyl-sn-glycerol 3-phosphate + Orthophosphate (R12241, EC 2.3.1.275). Catalysed by acyl phosphate:glycerol-3-phosphate acyltransferase: plsY (G9Q37_01620).
1,2-Diacyl-sn-glycerol => Phosphatidate. ATP + 1,2-Diacyl-sn-glycerol <=> ADP + Phosphatidate (R02240, EC 2.7.1.107). Catalysed by diacylglycerol kinase (ATP): G9Q37_08395.
D-Glyceraldehyde <=> D-Glycerate. D-Glyceraldehyde + NAD+ + H2O <=> D-Glycerate + NADH + H+ (R01752, EC 1.2.1.3). Catalysed by aldehyde dehydrogenase (NAD+): G9Q37_08500.
D-Glycerate => 2-Phospho-D-glycerate. D-Glycerate + ATP <=> 2-Phospho-D-glycerate + ADP (R08572, EC 2.7.1.165). Catalysed by glycerate 2-kinase: G9Q37_01230.
Acyl-[acyl-carrier protein] => Acyl phosphate. Acyl-[acyl-carrier protein] + Orthophosphate <=> Acyl phosphate + Acyl-carrier protein (R12240, EC 2.3.1.274). Catalysed by phosphate acyltransferase: plsX (G9Q37_02035).
